A KEGG organism pathway
Organism: Sporosarcina thermotolerans (Prokaryotes > Bacteria > Bacilli > Sporosarcina)
Projected from a reference pathway through KEGG orthologs, so not all of it need apply to this organism.
Only part of this genome's gene assignments is listed here.

Reaction sequence 1 (genes listed for only part of it):
1. Malonyl-[acyl-carrier protein] => Malonyl-[acp] methyl ester. Reaction R09543.
2. Malonyl-[acp] methyl ester => 3-Ketoglutaryl-[acp] methyl ester. Malonyl-[acp] methyl ester + Malonyl-[acyl-carrier protein] <=> 3-Ketoglutaryl-[acp] methyl ester + CO2 + Acyl-carrier protein (R10115, EC 2.3.1.179). Catalysed by 3-oxoacyl-[acyl-carrier-protein] synthase II: fabF (QNH10_17660).
3. 3-Ketoglutaryl-[acp] methyl ester => 3-Hydroxyglutaryl-[acp] methyl ester. 3-Ketoglutaryl-[acp] methyl ester + NADPH + H+ <=> 3-Hydroxyglutaryl-[acp] methyl ester + NADP+ (R10116, EC 1.1.1.100). Catalysed by 3-oxoacyl-[acyl-carrier protein] reductase: fabG (QNH10_03775), QNH10_07670, QNH10_17870.
4. 3-Hydroxyglutaryl-[acp] methyl ester => Enoylglutaryl-[acp] methyl ester. 3-Hydroxyglutaryl-[acp] methyl ester <=> Enoylglutaryl-[acp] methyl ester + H2O (R10117, EC 4.2.1.59). Catalysed by 3-hydroxyacyl-[acyl-carrier-protein] dehydratase: fabZ (QNH10_00135).
5. Enoylglutaryl-[acp] methyl ester => Glutaryl-[acp] methyl ester. Reaction R10118.
6. Glutaryl-[acp] methyl ester => 3-Ketopimeloyl-[acp] methyl ester. Glutaryl-[acp] methyl ester + Malonyl-[acyl-carrier protein] <=> 3-Ketopimeloyl-[acp] methyl ester + CO2 + Acyl-carrier protein (R10119, EC 2.3.1.179). Catalysed by 3-oxoacyl-[acyl-carrier-protein] synthase II: fabF.
7. 3-Ketopimeloyl-[acp] methyl ester => 3-Hydroxypimeloyl-[acp] methyl ester. 3-Ketopimeloyl-[acp] methyl ester + NADPH + H+ <=> 3-Hydroxypimeloyl-[acp] methyl ester + NADP+ (R10120, EC 1.1.1.100). Catalysed by 3-oxoacyl-[acyl-carrier protein] reductase: fabG, QNH10_07670, QNH10_17870.
8. 3-Hydroxypimeloyl-[acp] methyl ester => Enoylpimeloyl-[acp] methyl ester. 3-Hydroxypimeloyl-[acp] methyl ester <=> Enoylpimeloyl-[acp] methyl ester + H2O (R10121, EC 4.2.1.59). Catalysed by 3-hydroxyacyl-[acyl-carrier-protein] dehydratase: fabZ.
9. Enoylpimeloyl-[acp] methyl ester => Pimeloyl-[acyl-carrier protein] methyl ester. Reaction R10122.
10. Pimeloyl-[acyl-carrier protein] methyl ester => Pimeloyl-[acyl-carrier protein]. Reaction R09725.

The pathway described above: Biotin metabolism - Sporosarcina thermotolerans
KEGG pathway stho00780
Class: Metabolism > Metabolism of cofactors and vitamins
